Organism: Homo sapiens
Evidence: text mining, prediction, high-throughput screens or automatic expansion of pathway diagrams; not curated as such by hand

Text-mined or predicted regulation:
1. Transcription factors without a cited paper, each regulates transcription of [this gene product]: BCL3 [ENCODE]

Target: hsa-miR-7-1*
Identifier: MIMAT0004553